Glycosylphosphatidylinositol-anchor biosynthesis in Neohortaea acidophila

Class: Glycolipid biosynthesis. Proteins placed by automatic annotation (unreviewed entries).

Other members. Genes: BDY17DRAFT_258949 (A0A6A6PER6), BDY17DRAFT_313956 (A0A6A6PGB4), BDY17DRAFT_313148 (A0A6A6PJX5), BDY17DRAFT_303438 (A0A6A6PK91), BDY17DRAFT_327181 (A0A6A6PKK9), BDY17DRAFT_310449 (A0A6A6PTX3), BDY17DRAFT_249390 (A0A6A6PVA5), BDY17DRAFT_294606 (A0A6A6PWM4), BDY17DRAFT_249399 (A0A6A6PX92), BDY17DRAFT_264861 (A0A6A6PXG5), BDY17DRAFT_344820 (A0A6A6PXM1), BDY17DRAFT_292703 (A0A6A6PZ20), BDY17DRAFT_294015 (A0A6A6Q0T8), BDY17DRAFT_290739 (A0A6A6Q1A6), BDY17DRAFT_315322 (A0A6A6Q238), BDY17DRAFT_291403 (A0A6A6Q257)
